Agmatine biosynthesis in Endozoicomonas montiporae

Class: Amine and polyamine biosynthesis. Proteins placed by automatic annotation (unreviewed entries).

Sub-pathway: agmatine from L-arginine
Step 1 of 1: arginine decarboxylase (EC 4.1.1.19). Genes: speA (GZ77_22305, A0A081N086)
  L-arginine + H(+) = agmatine + CO2 [RHEA:17641]
